A KEGG organism pathway
Organism: Bidens hawaiensis (Eukaryotes > Plants > Eudicots > Daisy family)
The steps and any description are KEGG's general ones. This genome's genes are matched to them by orthology.
Only part of this genome's gene assignments is listed here.

## Genes
  143538591: vanillin synthase-like [K01366; EC 3.4.22.16]
  143565382: V-type proton ATPase subunit d2-like [K02146]
  143610924: V-type H+-transporting ATPase subunit D [K02149]
  143605901: V-type proton ATPase subunit E2-like [K02150]
  143627123: V-type proton ATPase subunit F [K02151]
  143581036: V-type proton ATPase subunit G-like [K02152]
  143619923: V-type proton ATPase subunit G 1-like [K02152]
  143564805: V-type proton ATPase subunit e1-like [K02153]
  143636659: V-type proton ATPase 16 kDa proteolipid subunit-like [K02155]
  143577928: clathrin heavy chain 1-like [K04646]
  143592429: clathrin heavy chain 1 [K04646]
  143571249: regulatory-associated protein of TOR 1-like [K07204]
  143635739: regulatory-associated protein of TOR 1-like [K07204]
  143531406: vesicle-associated membrane protein 721-like [K08515]
  143557253: vesicle-associated membrane protein 724 [K08515]
  143562369: vesicle-associated membrane protein 722-like [K08515]
  143562483: vesicle-associated membrane protein 714-like [K08515]
  143583712: AP-2 complex subunit alpha-1-like [K11824]
  143555790: AP-2 complex subunit mu-like [K11826]
  143565302: AP-2 complex subunit mu-like [K11826]
  143570457: AP-2 complex subunit mu-like [K11826]
  143583669: cystinosin homolog [K12386]
  143540675: AP-1 complex subunit gamma-2-like isoform X1 [K12391]
  143530521: AP-3 complex subunit delta [K12396]
  143630798: AP-4 complex subunit epsilon-like [K12400]
  143530412: solute carrier family 36 (proton-coupled amino acid transporter) [K14209]
  143618331: protein NRT1/ PTR FAMILY 8.2-like [K14638]
  143546648: vacuolar protein sorting-associated protein 35B-like isoform X1 [K18468]
  143619980: vacuolar protein sorting-associated protein 35B-like isoform X1 [K18468]
  143632981: vacuolar protein sorting-associated protein 35A-like [K18468]
  143540823: uncharacterized protein LOC143540823 [K19022]
  143557143: GSH-induced LITAF domain protein-like [K19363]
  143573232: uncharacterized protein LOC143573232 [K19525]
  143613621: LOW QUALITY PROTEIN: uncharacterized protein LOC143613621 [K19525]
  143628013: vacuolar sorting protein 18-like [K20181]
  143550546: vacuolar protein sorting-associated protein 33A [K20182]
  143632626: biogenesis of lysosome-related organelles complex 1 subunit 1-like [K20185]

Name of this pathway: Lysosome - Bidens hawaiensis
KEGG pathway bhw04142
Class: Cellular Processes > Transport and catabolism
